Lipoic Acid Metabolism (SMP0381752)

Organism: Helicobacter bilis ATCC 43879
Category: Metabolite Pathway / Metabolic
Propagated by homology from SMP0000793

Summary
Lipoic acid metabolism starts with caprylic acid being introduced into the cytoplasm, however, no transporter has been identified yet. i) Once caprylic acid is in the cytoplasm, it can react with a holo-acp through an ATP-driven 2-acylglycerophosphoethanolamine acyltransferase/acyl-ACP synthetase resulting in pyrophosphate, AMP, and octanoyl-[acp]. The latter compound can also be obtained from palmitate biosynthesis. ii) Octanoyl-acp then interacts with a lipoyl-carrier protein L-lysine through an octanoyltransferase resulting in a hydrogen ion, a holo-acyl-acp, and an N6-(octanoyl)lysine. iii) N6-(octanoyl)lysine reacts with an S-adenosylmethionine, a sulfurated[sulfur carrier], and a reduced ferredoxin through a lipoate-protein ligase A, resulting in a 5-deoxyadenosine, an L-methionine, an unsulfurated [sulfur carrier], oxidized ferredoxin, and protein N6-(octanoyl)lysine. Caprylic acid can also interact with ATP and a lipoyl-carrier protein-L-lysine through a lipoate-protein ligase A resulting in an AMP, pyrophosphate, hydrogen ion, and protein N6-(octanoyl)lysine. The latter compound reacts with an S-adenosylmethionine, a sulfurated[sulfur carrier] and a reduced ferredoxin through a lipoate-protein ligase A, resulting in a 5-deoxyadenosine, an L-methionine, an unsulfurated [sulfur carrier], oxidized ferredoxin, and a protein N6-(octanoyl)lysine. R-Lipoic acid can be absorbed from the environment, as seen in studies by Morris TW. In this pathway, the lipoyl-protein ligase LplA utilizes pre-existing lipoate that has been imported from outside the cell, and thus catalyzes a salvage pathway. Lipoic acid interacts with ATP and hydrogen ion through a lipoyl-protein ligase A, resulting in a pyrophosphate and a lipoyl-AMP (lipoyl-adenylate). This compound then interacts with a lipoyl-carrier protein-L-lysine through a lipoate-protein ligase A resulting in an AMP, a hydrogen ion, and a protein N6-(lipoyl) lysine. It has been suggested that the conversion of octanoylated-domains into lipoylated ones described in this pathway may be a type of a repair pathway, activated only if the other lipoate biosynthetic pathways are malfunctioning.

Proteins
1-acylglycerol-3-phosphate O-acyltransferase; Holo-[acyl-carrier-protein] synthase

Genes in the diagram
HRAG_00436, HRAG_00105, acpS

Compounds and other labels in the diagram
(R)-lipoic acid; 5'-Deoxyadenosine; a [lipoyl-carrier protein]-L-lysine; Adenosine monophosphate; Adenosine triphosphate; a holo-[acyl-carrier protein]; an unsulfurated [sulfur carrier]; a sulfurated [sulfur carrier]; Caprylic acid; Hydrogen Ion; L-Methionine; lipoate; Lipoyl-AMP; Magnesium; Octanoyl-[acyl-carrier protein]; Oxidized ferredoxin; Protein; Protein N6-(lipoyl)lysine; Protein N6-(octanoyl)lysine; Pyrophosphate; Reduced ferredoxin; S-Adenosylmethionine